Tetrahydrofolate interconversion in Palleronia marisminoris

Class: One-carbon metabolism. Proteins placed by automatic annotation (unreviewed entries).

Member: glycine hydroxymethyltransferase (EC 2.1.2.1); D-alanine 2-hydroxymethyltransferase (EC 2.1.2.7). Genes: glyA1 (PAM7066_01064, A0A1Y5RX57)
  (6R)-5,10-methylene-5,6,7,8-tetrahydrofolate + glycine + H2O = (6S)-5,6,7,8-tetrahydrofolate + L-serine [RHEA:15481]
  (6R)-5,10-methylene-5,6,7,8-tetrahydrofolate + D-alanine + H2O = 2-methylserine + (6S)-5,6,7,8-tetrahydrofolate [RHEA:10064]
Member: methylenetetrahydrofolate reductase (NADH) (EC 1.5.1.54); methylenetetrahydrofolate reductase [NAD(P)H] (EC 1.5.1.20). Genes: metF (PAM7066_02835, A0A1Y5T8I3)
  (6S)-5-methyl-5,6,7,8-tetrahydrofolate + NAD(+) = (6R)-5,10-methylene-5,6,7,8-tetrahydrofolate + NADH + H(+) [RHEA:19821]
Member: methenyltetrahydrofolate cyclohydrolase (EC 3.5.4.9); methylenetetrahydrofolate dehydrogenase (NADP(+)) (EC 1.5.1.5). Genes: folD (PAM7066_00081, A0A1Y5RBZ8)
  (6R)-5,10-methenyltetrahydrofolate + H2O = (6R)-10-formyltetrahydrofolate + H(+) [RHEA:23700]
  (6R)-5,10-methylene-5,6,7,8-tetrahydrofolate + NADP(+) = (6R)-5,10-methenyltetrahydrofolate + NADPH [RHEA:22812]
